Organism: Diaminobutyricimonas aerilata. Proteins placed by automatic annotation (unreviewed entries).

Sub-pathway: NH(3) and pyruvate from L-alanine
Step 1 of 1: alanine dehydrogenase (EC 1.4.1.1). Genes: CLV46_2276 (A0A2M9CLC6)
  L-alanine + NAD(+) + H2O = pyruvate + NH4(+) + NADH + H(+) [RHEA:18405]

Pathway: L-alanine degradation via dehydrogenase pathway (amino-acid degradation) in Diaminobutyricimonas aerilata.
